Gluconeogenesis in Mucilaginibacter aquatilis

Class: Carbohydrate biosynthesis. Proteins placed by automatic annotation (unreviewed entries).

Member: glucose-6-phosphate isomerase (EC 5.3.1.9). Genes: pgi (GO816_15720, A0A6I4ICE3)
  alpha-D-glucose 6-phosphate = beta-D-fructose 6-phosphate [RHEA:11816]
Member: triose-phosphate isomerase (EC 5.3.1.1). Genes: tpiA (GO816_00135, A0A6I4I7Y7)
  D-glyceraldehyde 3-phosphate = dihydroxyacetone phosphate [RHEA:18585]
